One subsystem of Path2Models BMID000000140497, a genome-scale metabolic model of Krokinobacter sp. (strain 4H-3-7-5): 18 reactions and 31 genes.
The model assigns no subsystems; reactions are grouped by the KEGG pathway of their KEGG reaction, so a group may be only a fragment of its pathway. Arrows are two-way because the pipeline did not curate directions.

- ATP + L-aspartate(1-) ⇌ 4-phosphonato-L-aspartic acid(2-) + ADP in the intracellular. ATP:L-aspartate 4-phosphotransferase (EC 2.7.2.4), encoded by Krodi_0752 or Krodi_0972 or Krodi_1509 or Krodi_2445 or MetaCyc_GHAF_986_MONOMER or MetaCyc_GHAF_1531_MONOMER. KEGG R00480.
- H(+) + 4-phosphonato-L-aspartic acid(2-) + NADPH ⇌ L-aspartate 4-semialdehyde + NADP(+) + phosphate in the intracellular. L-Aspartate-4-semialdehyde:NADP+ oxidoreductase (phosphorylating) (EC 1.2.1.11), encoded by Krodi_1315 or MetaCyc_GHAF_1332_MONOMER. KEGG R02291.
- H(+) + NADH(2-) + L-aspartate 4-semialdehyde ⇌ L-homoserine zwitterion + NAD(+) in the intracellular. L-Homoserine:NAD+ oxidoreductase (EC 1.1.1.3), encoded by Krodi_0752 or Krodi_2445. KEGG R01773.
- H(+) + L-aspartate 4-semialdehyde + NADPH ⇌ L-homoserine zwitterion + NADP(+) in the intracellular. L-homoserine:NADP+ oxidoreductase (EC 1.1.1.3), encoded by Krodi_0752 or Krodi_2445 or MetaCyc_GHAF_764_MONOMER or MetaCyc_GHAF_2495_MONOMER. KEGG R01775.
- H(+) + NADPH + (S)-2,3-dihydrodipicolinate ⇌ (S)-2,3,4,5-tetrahydrodipicolinate(2-) + NADP(+) in the intracellular. 2,3,4,5-Tetrahydrodipicolinate:NADP+ oxidoreductase (EC 1.3.1.26), encoded by Krodi_0461. KEGG R04199.
- H2O + L-saccharopine + NADP(+) ⇌ H(+) + allysine zwitterion + NADPH + L-glutamate in the intracellular. N6-(L-1,3-Dicarboxypropyl)-L-lysine:NADP+ oxidoreductase (EC 1.5.1.10, 1.5.1.9), encoded by MetaCyc_GHAF_1393_MONOMER. KEGG R02315.
- L-2-succinylamino-6-oxoheptanedioate(3-) + L-glutamate ⇌ N-(3-carboxylatopropionyl)-LL-2,6-diaminopimelate(2-) + 2-oxoglutarate in the intracellular. N-Succinyl-L-2,6-diaminoheptanedioate:2-oxoglutarate amino-transferase (EC 2.6.1.17), encoded by MetaCyc_GHAF_2161_MONOMER. KEGG R04475.
- succinate(2-) + (2S,6S)-2,6-diaminopimelic acid dizwitterion ⇌ N-(3-carboxylatopropionyl)-LL-2,6-diaminopimelate(2-) + H2O in the intracellular. N-Succinyl-LL-2,6-diaminoheptanedioate amidohydrolase (EC 3.5.1.18), encoded by MetaCyc_GHAF_2222_MONOMER. KEGG R02734.
- H(+) + NADH(2-) + (S)-2,3-dihydrodipicolinate ⇌ (S)-2,3,4,5-tetrahydrodipicolinate(2-) + NAD(+) in the intracellular. 2,3,4,5-Tetrahydrodipicolinate:NAD+ oxidoreductase (EC 1.3.1.26), encoded by Krodi_0461. KEGG R04198.
- H2O + (S)-2,3,4,5-tetrahydrodipicolinate(2-) + succinyl-CoA(5-) ⇌ CoA + L-2-succinylamino-6-oxoheptanedioate(3-) in the intracellular. Succinyl-CoA:2,3,4,5-tetrahydropyridine-2,6-dicarboxylate N-succinyltransferase (EC 2.3.1.117), encoded by Krodi_0243. KEGG R04365.
- H(+) + H2O + (S)-2,3,4,5-tetrahydrodipicolinate(2-) ⇌ (S)-2-amino-6-oxopimelate in the intracellular. R04336 (EC 3.5.99.-), no gene assigned. KEGG R04336.
- pyruvate + L-aspartate 4-semialdehyde ⇌ H(+) + H2O + (4S)-4-hydroxy-2,3,4,5-tetrahydro-(2S)-dipicolinate in the intracellular. L-aspartate-4-semialdehyde hydro-lyase [adding pyruvate and cyclizing; (2S,4S)-4-hydroxy-2,3,4,5-tetrahydrodipicolinate-forming] (EC 4.3.3.-, 4.3.3.7), encoded by Krodi_0426 or Krodi_0885 or MetaCyc_GHAF_434_MONOMER or MetaCyc_GHAF_899_MONOMER. KEGG R10147.
- H(+) + UDP-N-acetylmuramoyl-L-alanyl-D-glutamyl-6-carboxy-L-lysyl-D-alanyl-D-alanine + ADP + phosphate ⇌ UDP-N-acetylmuramoyl-L-alanyl-D-gamma-glutamyl-meso-2,6-diaminoheptanedioate(4-) + ATP + D-alanyl-D-alanine in the intracellular. UDP-N-acetylmuramoyl-L-alanyl-D-glutamyl-meso-2,6-diaminoheptanedioate:D-alanyl-D-alanine ligase(ADP-forming) (EC 6.3.2.10, 6.3.2.15), encoded by Krodi_0581 or MetaCyc_GHAF_590_MONOMER. KEGG R04617.
- H(+) + UDP-N-acetylmuramoyl-L-alanyl-D-gamma-glutamyl-meso-2,6-diaminoheptanedioate(4-) + ADP + phosphate ⇌ ATP + meso-2,6-diaminopimelic acid dizwitterion + UDP-N-acetylmuramoyl-L-alanyl-D-glutamate(4-) in the intracellular. UDP-N-acetylmuramoyl-L-alanyl-D-glutamate:(L)-meso-2,6-diaminoheptanedioate gamma-ligase (ADP-forming) (EC 6.3.2.13), encoded by Krodi_1887 or MetaCyc_GHAF_1917_MONOMER. KEGG R02788.
- (2S,6S)-2,6-diaminopimelic acid dizwitterion ⇌ meso-2,6-diaminopimelic acid dizwitterion in the intracellular. LL-2,6-Diaminoheptanedioate 2-epimerase (EC 5.1.1.7), encoded by Krodi_0184 or MetaCyc_GHAF_184_MONOMER. KEGG R02735.
- H(+) + meso-2,6-diaminopimelic acid dizwitterion ⇌ CO(2) + L-lysinium(1+) in the intracellular. meso-2,6-diaminoheptanedioate carboxy-lyase (L-lysine-forming) (EC 4.1.1.20), encoded by Krodi_0020 or MetaCyc_GHAF_20_MONOMER or MetaCyc_GHAF_260_MONOMER. KEGG R00451.
- H2O + but-1-ene-1,2,4-tricarboxylate ⇌ (2R)-homocitrate in the intracellular. 2-Hydroxybutane-1,2,4-tricarboxylate hydro-lyase (EC 4.2.1.114, 4.2.1.36, 4.2.1.79), encoded by Krodi_2431. KEGG R03444.
- acetate + (2S,6S)-2,6-diaminopimelic acid dizwitterion ⇌ N-acetyl-LL-2,6-diaminopimelate(1-) + H2O in the intracellular. N6-Acetyl-LL-2,6-diaminoheptanedioate amidohydrolase (EC 3.5.1.47), encoded by MetaCyc_GHAF_2748_MONOMER or MetaCyc_GHAF_2750_MONOMER. KEGG R02733.

Genes: Krodi_0752, Krodi_0972, Krodi_1509, Krodi_2445, MetaCyc_GHAF_986_MONOMER, MetaCyc_GHAF_1531_MONOMER, Krodi_1315, MetaCyc_GHAF_1332_MONOMER, MetaCyc_GHAF_764_MONOMER, MetaCyc_GHAF_2495_MONOMER, Krodi_0581, MetaCyc_GHAF_590_MONOMER, Krodi_0426, Krodi_0885, MetaCyc_GHAF_434_MONOMER, MetaCyc_GHAF_899_MONOMER, Krodi_0461, Krodi_0243, Krodi_0184, MetaCyc_GHAF_184_MONOMER, Krodi_0020, MetaCyc_GHAF_20_MONOMER, MetaCyc_GHAF_260_MONOMER, Krodi_1887, MetaCyc_GHAF_1917_MONOMER, Krodi_2431, MetaCyc_GHAF_1393_MONOMER, MetaCyc_GHAF_2161_MONOMER, MetaCyc_GHAF_2222_MONOMER, MetaCyc_GHAF_2748_MONOMER, MetaCyc_GHAF_2750_MONOMER

Subsystem: Lysine biosynthesis